A KEGG organism pathway
Organism: Cydia strobilella (spruce-seed moth) (Eukaryotes > Animals > Insects > Lepidoptera)
The steps and any description are KEGG's general ones. This genome's genes are matched to them by orthology.

[Interactions and regulation (reference wiring, genes placed by orthology)]
- raptor binds TOR1/mTor.
- TOR1/mTor binds Lst8.
- The complex of raptor + TOR1/mTor + Lst8 inhibits the complex of Atg1 + 134752765 [ATG13] + Atg101 by phosphorylation.
- The complex of raptor + TOR1/mTor + Lst8 activates Tap42.
- Tap42 activates mts.
- mts inhibits the complex of Atg1 + 134752765 [ATG13] + Atg101 by dephosphorylation.
- Atg1 activates 134752765 [ATG13].
- 134752765 [ATG13] binds Atg101.
- Pi3K59F activates 1-Phosphatidyl-D-myo-inositol by phosphorylation.
- Atg10 activates Atg12.
- Atg5 binds Atg12.
- Atg16 binds the complex of Atg12 + Atg5.
- The complex of Atg16 + Atg12 + Atg5 indirectly activates Atg8.
- The complex of Atg16 + Atg12 + Atg5 activates Atg3.
- Atg3 activates Atg8.
- Atg7 activates Atg12 and Atg8.

[Genes]
- Pi3K59F (134748897): phosphatidylinositol 3-kinase catalytic subunit type 3 [K00914; EC 2.7.1.137]
- mts (134746737): serine/threonine-protein phosphatase 2A catalytic subunit beta isoform [K04382; EC 3.1.3.16]
- TOR1 (134746459): serine/threonine-protein kinase mTor-like [K07203; EC 2.7.11.1]
- mTor (134746518): serine/threonine-protein kinase mTOR-like [K07203; EC 2.7.11.1]
- raptor (134744023): regulatory associated protein of mTOR [K07204]
- Lst8 (134746195): target of rapamycin complex subunit LST8 [K08266]
- Atg1 (134746204): serine/threonine-protein kinase unc-51 [K08269; EC 2.7.11.1]
- 134752765: autophagy-related protein 13 [K08331]
- Vps15 (134750858): phosphoinositide 3-kinase regulatory subunit 4 [K08333; EC 2.7.11.1]
- Atg6 (134751851): beclin [K08334]
- Atg12 (134743933): ubiquitin-like protein ATG12 [K08336]
- Atg7 (134748807): ubiquitin-like modifier-activating enzyme ATG7 [K08337]
- Atg5 (134754000): autophagy-related protein 5 [K08339]
- Atg8 (134745509): GABA(A) receptor-associated protein [K08341]
- Atg3 (134740804): ubiquitin-like-conjugating enzyme ATG3 [K08343]
- Tap42 (134756145): immunoglobulin-binding protein 1 [K17606]
- Atg10 (134747430): ubiquitin-like-conjugating enzyme ATG10 [K17888]
- Atg16 (134750903): autophagy-related protein 16-1 [K17890]
- 134748456: autophagy-related protein 2 [K17906]
- Atg9 (134754221): autophagy-related protein 9 [K17907]
- 134744464: autophagy-related protein 18 [K17908]
- Atg101 (134746196): autophagy-related protein 101 [K19730]

Name of this pathway: Autophagy - other - Cydia strobilella (spruce-seed moth)
KEGG pathway cstb04136
Class: Cellular Processes > Transport and catabolism
